C5-Branched dibasic acid metabolism - Epilithonimonas vandammei
KEGG pathway eva00660
Organism: Epilithonimonas vandammei (Prokaryotes > Bacteria > Bacteroidota > Epilithonimonas)
The steps and any description are KEGG's general ones. This genome's genes are matched to them by orthology.
Only part of this genome's gene assignments is listed here.
Class: Metabolism > Carbohydrate metabolism

Isoleucine biosynthesis, pyruvate => 2-oxobutanoate (module M00535, partly present):
1. Pyruvate => (R)-2-Methylmalate. Reaction R07399.
2. (R)-2-Methylmalate <=> 2-Methylmaleate. (R)-2-Methylmalate <=> 2-Methylmaleate + H2O (R03896, EC 4.2.1.35). Catalysed by 3-isopropylmalate/(R)-2-methylmalate dehydratase large subunit: leuC (EIB75_04510); 3-isopropylmalate/(R)-2-methylmalate dehydratase small subunit: leuD (EIB75_04515).
3. 2-Methylmaleate <=> D-erythro-3-Methylmalate. 2-Methylmaleate + H2O <=> D-erythro-3-Methylmalate (R03898, EC 4.2.1.35). Catalysed by 3-isopropylmalate/(R)-2-methylmalate dehydratase large subunit: leuC; 3-isopropylmalate/(R)-2-methylmalate dehydratase small subunit: leuD.
4. D-erythro-3-Methylmalate <=> 2-Oxobutanoate. 2-Oxobutanoate + CO2 + NADH + H+ <=> D-erythro-3-Methylmalate + NAD+ (R00994, EC 1.1.1.85). Catalysed by 3-isopropylmalate dehydrogenase: leuB (EIB75_04520).

Further reactions:
* Pyruvate => (S)-2-Acetolactate. (S)-2-Acetolactate + CO2 <=> 2 Pyruvate (R00226, EC 2.2.1.6). Catalysed by acetolactate synthase I/II/III large subunit: ilvB (EIB75_04170); acetolactate synthase I/III small subunit: ilvN (EIB75_04175).
* Itaconate <=> Itaconyl-CoA. ATP + Itaconate + CoA <=> ADP + Orthophosphate + Itaconyl-CoA (R02404, EC 6.2.1.5). Catalysed by succinyl-CoA synthetase alpha subunit: sucD (EIB75_04300).
